Pathway: Carbapenem biosynthesis - Anaerobutyricum hallii
KEGG pathway ehl00332
Organism: Anaerobutyricum hallii (Prokaryotes > Bacteria > Clostridia > Anaerobutyricum)
Projected from a reference pathway through KEGG orthologs, so not all of it need apply to this organism.
Class: Metabolism > Biosynthesis of other secondary metabolites

## Reactions
- L-Glutamate => L-Glutamyl 5-phosphate. ATP + L-Glutamate <=> ADP + L-Glutamyl 5-phosphate (R00239, EC 2.7.2.11). Catalysed by glutamate 5-kinase: EHLA_1151.
- L-Glutamyl 5-phosphate => L-Glutamate 5-semialdehyde. L-Glutamate 5-semialdehyde + Orthophosphate + NADP+ <=> L-Glutamyl 5-phosphate + NADPH + H+ (R03313, EC 1.2.1.41). Catalysed by glutamate-5-semialdehyde dehydrogenase: EHLA_1152.
